A KEGG organism pathway
Organism: Mycolicibacterium sarraceniae (Prokaryotes > Bacteria > Actinomycetota > Mycolicibacterium)
The steps and any description are KEGG's general ones. This genome's genes are matched to them by orthology.

[Genes]
* htpG (MSAR_02960): chaperone protein HtpG [K04079]
* MSAR_08180: heat-shock protein Hsp20 [K13993]

The pathway described above: Protein processing in endoplasmic reticulum - Mycolicibacterium sarraceniae
KEGG pathway msar04141
Class: Genetic Information Processing > Folding, sorting and degradation

The endoplasmic reticulum (ER) is a subcellular organelle where proteins are folded with the help of lumenal chaperones. Newly synthesized peptides enter the ER via the sec61 pore and are glycosylated. Correctly folded proteins are packaged into transport vesicles that shuttle them to the Golgi complex. Misfolded proteins are retained within the ER lumen in complex with molecular chaperones. Proteins that are terminally misfolded bind to BiP and are directed toward degradation through the proteasome in a process called ER-associated degradation (ERAD). Accumulation of misfolded proteins in the ER causes ER stress and activates a signaling pathway called the unfolded protein response (UPR). In certain severe situations, however, the protective mechanisms activated by the UPR are not sufficient to restore normal ER function and cells die by apoptosis.
